Pathway: Aminobenzoate degradation - Paraburkholderia hospita
KEGG pathway phs00627
Organism: Paraburkholderia hospita (Prokaryotes > Bacteria > Betaproteobacteria > Paraburkholderia)
Projected from a reference pathway through KEGG orthologs, so not all of it need apply to this organism.
Class: Metabolism > Xenobiotics biodegradation and metabolism

Anthranilate degradation, anthranilate => catechol (module M00637, complete in this genome):
(1) Anthranilate => Catechol. Anthranilate + Oxygen + NADH + H+ <=> Catechol + Ammonia + CO2 + NAD+ (R00823, EC 1.14.12.1). Catalysed by anthranilate 1,2-dioxygenase large subunit: C2L64_41775, C2L64_23750; anthranilate 1,2-dioxygenase small subunit: C2L64_41770, C2L64_23745; anthranilate 1,2-dioxygenase ferredoxin component: C2L64_41765; anthranilate 1,2-dioxygenase ferredoxin reductase component: C2L64_41760. Alternatively: Anthranilate + Oxygen + NADPH + H+ <=> Catechol + Ammonia + CO2 + NADP+ (R00825, EC 1.14.12.1). Catalysed by anthranilate 1,2-dioxygenase large subunit: C2L64_41775, C2L64_23750; anthranilate 1,2-dioxygenase small subunit: C2L64_41770, C2L64_23745; anthranilate 1,2-dioxygenase ferredoxin component: C2L64_41765; anthranilate 1,2-dioxygenase ferredoxin reductase component: C2L64_41760.

Further reactions:
- Anthranilate => Anthraniloyl-CoA. ATP + Anthranilate + CoA <=> AMP + Diphosphate + Anthraniloyl-CoA (R00982, EC 6.2.1.32). Catalysed by 2-aminobenzoate-CoA ligase: C2L64_18730.
- Anthraniloyl-CoA => 2-Amino-5-oxocyclohex-1-enecarbonyl-CoA. Anthraniloyl-CoA + Oxygen + 2 NADH + 2 H+ <=> 2-Amino-5-oxocyclohex-1-enecarbonyl-CoA + H2O + 2 NAD+ (R03998, EC 1.14.13.40). Catalysed by anthraniloyl-CoA monooxygenase: C2L64_18765.
- Anthraniloyl-CoA => 2-Amino-5-oxocyclohex-1-enecarbonyl-CoA. Anthraniloyl-CoA + Oxygen + 2 NADPH + 2 H+ <=> 2-Amino-5-oxocyclohex-1-enecarbonyl-CoA + H2O + 2 NADP+ (R03999, EC 1.14.13.40). Catalysed by anthraniloyl-CoA monooxygenase: C2L64_18765.
- Benzoyl phosphate => Benzoate. Benzoyl phosphate + H2O <=> Benzoate + Orthophosphate (R01421, EC 3.6.1.7). Catalysed by acylphosphatase: C2L64_18435, C2L64_51405.
- Benzoate => Benzoyl-CoA. ATP + Benzoate + CoA <=> AMP + Diphosphate + Benzoyl-CoA (R01422, EC 6.2.1.25). Catalysed by benzoate-CoA ligase: C2L64_05420.
- 4-Hydroxy-3-methoxy-benzaldehyde => Vanillate. 4-Hydroxy-3-methoxy-benzaldehyde + NAD+ + H2O <=> Vanillate + NADH + H+ (R05699, EC 1.2.1.67). Catalysed by vanillin dehydrogenase: C2L64_47320.
- Vanillate => 3,4-Dihydroxybenzoate. Vanillate + Oxygen + NADH + H+ <=> 3,4-Dihydroxybenzoate + NAD+ + H2O + Formaldehyde (R05274, EC 1.14.13.82). Catalysed by vanillate monooxygenase ferredoxin subunit: C2L64_43250.
- (S)-Mandelate <=> (R)-Mandelate (R03791, EC 5.1.2.2). Catalysed by mandelate racemase: C2L64_43705.
- 4-Hydroxybenzaldehyde => 4-Hydroxybenzoate. 4-Hydroxybenzaldehyde + NAD+ + H2O <=> 4-Hydroxybenzoate + NADH + H+ (R01293, EC 1.2.1.28). Catalysed by benzaldehyde dehydrogenase (NAD): C2L64_43695.
- (S)-4-Hydroxymandelate => 4-Hydroxyphenylglyoxylate. (S)-4-Hydroxymandelate + Acceptor <=> 4-Hydroxyphenylglyoxylate + Reduced acceptor (R04160, EC 1.1.99.31). Catalysed by (S)-mandelate dehydrogenase: C2L64_43710.
- 4-Hydroxyphenylglyoxylate => 4-Hydroxybenzaldehyde. 4-Hydroxyphenylglyoxylate <=> 4-Hydroxybenzaldehyde + CO2 (R02672, EC 4.1.1.7). Catalysed by benzoylformate decarboxylase: C2L64_43715.
- (S)-Mandelate => alpha-Oxo-benzeneacetic acid. (S)-Mandelate + FMN <=> alpha-Oxo-benzeneacetic acid + Reduced FMN (R07664, EC 1.1.99.31). Catalysed by (S)-mandelate dehydrogenase: C2L64_43710.
- alpha-Oxo-benzeneacetic acid => Benzaldehyde. alpha-Oxo-benzeneacetic acid <=> Benzaldehyde + CO2 (R01764, EC 4.1.1.7). Catalysed by benzoylformate decarboxylase: C2L64_43715.
- Benzaldehyde => Benzoate. Benzaldehyde + NAD+ + H2O <=> Benzoate + NADH + H+ (R01419, EC 1.2.1.28). Catalysed by benzaldehyde dehydrogenase (NAD): C2L64_43695.
- Phenol => Catechol. Phenol + Oxygen + NADPH + H+ <=> Catechol + NADP+ + H2O (R00815, EC 1.14.13.7). Catalysed by phenol 2-monooxygenase (NADPH): C2L64_25955.
- Phenol => 4-Hydroxybenzoate. 4-Hydroxybenzoate <=> Phenol + CO2 (R01238, EC 4.1.1.61). Catalysed by flavin prenyltransferase: C2L64_34805, C2L64_16225, C2L64_42090.
- Nitrobenzene => Catechol. Nitrobenzene + Oxygen + NADH + H+ <=> Catechol + Nitrite + NAD+ (R07706, EC 1.14.12.23). Catalysed by naphthalene 1,2-dioxygenase ferredoxin component: C2L64_35430.
- Crotonoyl-CoA => (S)-3-Hydroxybutanoyl-CoA. (S)-3-Hydroxybutanoyl-CoA <=> Crotonoyl-CoA + H2O (R03026, EC 4.2.1.17). Catalysed by enoyl-CoA hydratase: C2L64_16025, C2L64_51885.
- Benzonitrile => Benzoate. Benzonitrile + 2 H2O <=> Benzoate + Ammonia (R05591, EC 3.5.5.1). Catalysed by nitrilase: C2L64_29890, C2L64_25980, C2L64_40025.
- Benzonitrile => Benzamide. Benzonitrile + H2O <=> Benzamide (R05596, EC 4.2.1.84). Catalysed by nitrile hydratase subunit alpha: nthA (C2L64_28140), nthA (C2L64_19570); nitrile hydratase subunit beta: nthB (C2L64_19575), nthB (C2L64_28135).
- Benzamide => Benzoate. Benzamide + H2O <=> Benzoate + Ammonia (R05590, EC 3.5.1.4). Catalysed by amidase: C2L64_00575, C2L64_07315, C2L64_35120, C2L64_41640, C2L64_08350, C2L64_27960, C2L64_41670, C2L64_25815.
- 2-Pyrone-4,6-dicarboxylate => (1E)-4-Oxobut-1-ene-1,2,4-tricarboxylate. 2-Pyrone-4,6-dicarboxylate + H2O <=> (1E)-4-Oxobut-1-ene-1,2,4-tricarboxylate (R04277, EC 3.1.1.57). Catalysed by 2-pyrone-4,6-dicarboxylate lactonase: C2L64_37600, C2L64_34390.
- Gallate => (1E)-4-Oxobut-1-ene-1,2,4-tricarboxylate. Gallate + Oxygen <=> (1E)-4-Oxobut-1-ene-1,2,4-tricarboxylate (R09565, EC 1.13.11.57). Catalysed by gallate dioxygenase: C2L64_29345.

Modules complete in this genome:
- Anthranilate degradation, anthranilate => catechol (M00637)
